MapMan bin: Cytoskeleton organisation > nuclear dynamics > nuclear shape determination > CRWN-interacting protein (KAKU4)
Species: Arabidopsis thaliana
Database: MapMan bin assignment (PLAZA 5.0)
Identifier: 20.4.3.2
Parent bin: Cytoskeleton organisation > nuclear dynamics > nuclear shape determination

Genes assigned to this bin (1):
- AT4G31430 (flocculation protein)
